Alanine and Aspartate Metabolism in Merdimonas faecis BR31
Subsystem of EMBL GEMs Merdimonas faecis BR31, a genome-scale metabolic model of Merdimonas faecis BR31. It holds 6 reactions and 7 genes.
The model file names no subsystems; reactions are grouped by the subsystem or pathway that their identifiers have in BiGG, VMH, KEGG or MetaCyc, so a group may be only a fragment of its pathway.

- L-Alanine <-> D-Alanine in the cytosol. Alanine racemase (EC 5.1.1.1), encoded by alr.
- 2-Oxoglutarate + L-Alanine <-> L-Glutamate + Pyruvate in the cytosol. L-alanine transaminase (EC 2.6.1.2), encoded by BKD12_RS04225.
- 2-Oxoglutarate + L-Aspartate <-> L-Glutamate + Oxaloacetate in the cytosol. Aspartate transaminase (EC 2.6.1.1), encoded by BKD12_RS04225 or BKD12_RS04485 or BKD12_RS08575.
- 4-Phospho-L-aspartate + H+ + NADPH -> L-Aspartate 4-semialdehyde + NADP+ + Phosphate in the cytosol. Aspartate semialdehyde dehydrogenase  irreversible (EC 1.2.1.11), encoded by asd.
- L-Asparagine + H2O -> L-Aspartate + Ammonium in the cytosol. L-asparaginase (EC 3.5.1.38), encoded by BKD12_RS05050.
- L-Aspartate + ATP + Ammonium -> AMP + L-Asparagine + H+ + Diphosphate in the cytosol. Asparagine synthetase (EC 6.3.1.1), encoded by asnA.

Genes: alr, BKD12_RS04225, asd, BKD12_RS05050, asnA, BKD12_RS04485, BKD12_RS08575